7998 (GEMsforTrophicLevels): Beta oxidation of even-chain fatty acids (mitochondrial)
Organism: Ictalurus punctatus
59 reactions and 14 genes.

1. Medium-Chain Acyl Coenzyme A Dehydrogenase, EC 1.3.8.7, 1.3.8.8, 1.3.8.9, 1.3.99.-
   docosanoyl-CoA + FAD → (2E)-docosenoyl-CoA + FADH2  (mitochondria)
   Genes: ENSIPUG00000001041 or ENSIPUG00000007227 or ENSIPUG00000014063 or ENSIPUG00000018293

2. Enoyl Coenzyme A Hydratase, EC 4.2.1.17
   (2E)-docosenoyl-CoA + H2O → 3-hydroxydocosanoyl-CoA  (mitochondria)
   Genes: (ENSIPUG00000013705 or ENSIPUG00000023622) and ENSIPUG00000002778 and ENSIPUG00000020612

3. 3-Hydroxyacyl Coenzyme A Dehydrogenase, EC 1.1.1.35, 1.1.1.211
   3-hydroxydocosanoyl-CoA + NAD+ → 3-oxodocosanoyl-CoA + H+ + NADH  (mitochondria)
   Genes: (ENSIPUG00000013705 or ENSIPUG00000023622) and ENSIPUG00000008863 and ENSIPUG00000012880

4. Acetyl Coenzyme A C-Acyltransferase, EC 2.3.1.16, 1.1.1.211
   3-oxodocosanoyl-CoA + CoA → acetyl-CoA + eicosanoyl-CoA  (mitochondria)
   Genes: (ENSIPUG00000013705 or ENSIPUG00000023622) and ENSIPUG00000013604 and ENSIPUG00000020272

5. Medium-Chain Acyl Coenzyme A Dehydrogenase, EC 1.3.8.7, 1.3.8.8, 1.3.8.9, 1.3.99.-
   eicosanoyl-CoA + FAD → (2E)-eicosenoyl-CoA + FADH2  (mitochondria)
   Genes: ENSIPUG00000001041 or ENSIPUG00000007227 or ENSIPUG00000014063 or ENSIPUG00000018293

6. Enoyl Coenzyme A Hydratase, EC 4.2.1.17
   (2E)-eicosenoyl-CoA + H2O → 3-hydroxyeicosanoyl-CoA  (mitochondria)
   Genes: (ENSIPUG00000013705 or ENSIPUG00000023622) and ENSIPUG00000002778 and ENSIPUG00000020612

7. 3-Hydroxyacyl Coenzyme A Dehydrogenase, EC 1.1.1.35, 1.1.1.211
   3-hydroxyeicosanoyl-CoA + NAD+ → 3-oxoeicosanoyl-CoA + H+ + NADH  (mitochondria)
   Genes: (ENSIPUG00000013705 or ENSIPUG00000023622) and ENSIPUG00000008863 and ENSIPUG00000012880

8. Acetyl Coenzyme A C-Acyltransferase, EC 2.3.1.16, 1.1.1.211
   3-oxoeicosanoyl-CoA + CoA → acetyl-CoA + stearoyl-CoA  (mitochondria)
   Genes: (ENSIPUG00000013705 or ENSIPUG00000023622) and ENSIPUG00000013604 and ENSIPUG00000020272

9. Medium-Chain Acyl Coenzyme A Dehydrogenase, EC 1.3.8.7, 1.3.8.8, 1.3.8.9, 1.3.99.-
   FAD + stearoyl-CoA → (2E)-octadecenoyl-CoA + FADH2  (mitochondria)
   Genes: ENSIPUG00000001041 or ENSIPUG00000007227 or ENSIPUG00000014063 or ENSIPUG00000018293

10. Enoyl Coenzyme A Hydratase, EC 4.2.1.17
   (2E)-octadecenoyl-CoA + H2O → 3-hydroxyoctadecanoyl-CoA  (mitochondria)
   Genes: (ENSIPUG00000013705 or ENSIPUG00000023622) and ENSIPUG00000002778 and ENSIPUG00000020612

11. 3-Hydroxyacyl Coenzyme A Dehydrogenase, EC 1.1.1.35, 1.1.1.211
   3-hydroxyoctadecanoyl-CoA + NAD+ → 3-oxooctadecanoyl-CoA + H+ + NADH  (mitochondria)
   Genes: (ENSIPUG00000013705 or ENSIPUG00000023622) and ENSIPUG00000008863 and ENSIPUG00000012880

12. HMR_3118, EC 2.3.1.16, 1.1.1.211
   3-oxooctadecanoyl-CoA + CoA → acetyl-CoA + palmitoyl-CoA  (mitochondria)
   Genes: (ENSIPUG00000013705 or ENSIPUG00000023622) and ENSIPUG00000013604 and ENSIPUG00000020272

13. HMR_3121, EC 1.3.8.7, 1.3.8.8, 1.3.8.9, 1.3.99.-
   FAD + palmitoyl-CoA → (2E)-hexadecenoyl-CoA + FADH2  (mitochondria)
   Genes: ENSIPUG00000001041 or ENSIPUG00000007227 or ENSIPUG00000014063 or ENSIPUG00000018293
   Evidence: PMID 13295225, 1540149

14. HMR_3122, EC 4.2.1.17
   (2E)-hexadecenoyl-CoA + H2O → (S)-3-hydroxyhexadecanoyl-CoA  (mitochondria)
   Genes: (ENSIPUG00000013705 or ENSIPUG00000023622) and ENSIPUG00000002778 and ENSIPUG00000020612
   Evidence: PMID 8012501, 8188243, 1550553

15. HMR_3123, EC 1.1.1.35, 1.1.1.211
   (S)-3-hydroxyhexadecanoyl-CoA + NAD+ → 3-oxopalmitoyl-CoA + H+ + NADH  (mitochondria)
   Genes: (ENSIPUG00000013705 or ENSIPUG00000023622) and ENSIPUG00000008863 and ENSIPUG00000012880
   Evidence: PMID 10231530, 10329704, 1550553, 1651711, 7150615, 8188243, 8687463, 9553139

16. HMR_3125, EC 2.3.1.16, 1.1.1.211
   3-oxopalmitoyl-CoA + CoA → acetyl-CoA + myristoyl-CoA  (mitochondria)
   Genes: (ENSIPUG00000013705 or ENSIPUG00000023622) and ENSIPUG00000013604 and ENSIPUG00000020272
   Evidence: PMID 10706581, 1121274, 1679347, 3194209, 6378901, 8241273

17. Medium-Chain Acyl Coenzyme A Dehydrogenase, EC 1.3.8.7, 1.3.8.8, 1.3.8.9, 1.3.99.-
   FAD + myristoyl-CoA → (2E)-tetradecenoyl-CoA + FADH2  (mitochondria)
   Genes: ENSIPUG00000001041 or ENSIPUG00000007227 or ENSIPUG00000014063 or ENSIPUG00000018293
   Evidence: PMID 13295225, 1540149

18. HMR_3129, EC 4.2.1.17
   (2E)-tetradecenoyl-CoA + H2O → (S)-3-hydroxytetradecanoyl-CoA  (mitochondria)
   Genes: (ENSIPUG00000013705 or ENSIPUG00000023622) and ENSIPUG00000002778 and ENSIPUG00000020612
   Evidence: PMID 8012501, 8188243, 1550553

19. HMR_3130, EC 1.1.1.35, 1.1.1.211
   (S)-3-hydroxytetradecanoyl-CoA + NAD+ → 3-oxotetradecanoyl-CoA + H+ + NADH  (mitochondria)
   Genes: (ENSIPUG00000013705 or ENSIPUG00000023622) and ENSIPUG00000008863 and ENSIPUG00000012880
   Evidence: PMID 10231530, 10329704, 1550553, 1651711, 7150615, 8188243, 8687463, 9553139

20. HMR_3132, EC 2.3.1.16, 1.1.1.211
   3-oxotetradecanoyl-CoA + CoA → acetyl-CoA + lauroyl-CoA  (mitochondria)
   Genes: (ENSIPUG00000013705 or ENSIPUG00000023622) and ENSIPUG00000013604 and ENSIPUG00000020272
   Evidence: PMID 1121274, 1679347, 3194209, 6378901, 8241273, 1550553

21. HMR_3135, EC 1.3.8.7, 1.3.8.8, 1.3.8.9, 1.3.99.-
   FAD + lauroyl-CoA → (2E)-dodecenoyl-CoA + FADH2  (mitochondria)
   Genes: ENSIPUG00000001041 or ENSIPUG00000007227 or ENSIPUG00000014063 or ENSIPUG00000018293
   Evidence: PMID 13295225, 1540149

22. HMR_3136, EC 4.2.1.17
   (2E)-dodecenoyl-CoA + H2O → (S)-3-hydroxydodecanoyl-CoA  (mitochondria)
   Genes: (ENSIPUG00000013705 or ENSIPUG00000023622) and ENSIPUG00000002778 and ENSIPUG00000020612
   Evidence: PMID 8012501, 8188243, 13295248

23. HMR_3137, EC 1.1.1.35, 1.1.1.211
   (S)-3-hydroxydodecanoyl-CoA + NAD+ → 3-oxododecanoyl-CoA + H+ + NADH  (mitochondria)
   Genes: (ENSIPUG00000013705 or ENSIPUG00000023622) and ENSIPUG00000008863 and ENSIPUG00000012880
   Evidence: PMID 10231530, 10329704, 1550553, 1651711, 7150615, 8188243, 8687463, 9553139

24. HMR_3139, EC 2.3.1.16, 1.1.1.211
   3-oxododecanoyl-CoA + CoA → acetyl-CoA + decanoyl-CoA  (mitochondria)
   Genes: (ENSIPUG00000013705 or ENSIPUG00000023622) and ENSIPUG00000013604 and ENSIPUG00000020272
   Evidence: PMID 1121274, 1679347, 3194209, 6378901, 8241273, 1550553

25. HMR_3142, EC 1.3.8.7, 1.3.99.-
   decanoyl-CoA + FAD → (2E)-decenoyl-CoA + FADH2  (mitochondria)
   Genes: ENSIPUG00000007227 or ENSIPUG00000014063
   Evidence: PMID 13295225, 3597357

26. HMR_3143, EC 4.2.1.17
   (2E)-decenoyl-CoA + H2O → (S)-hydroxydecanoyl-CoA  (mitochondria)
   Genes: (ENSIPUG00000013705 or ENSIPUG00000023622) and ENSIPUG00000002778 and ENSIPUG00000020612
   Evidence: PMID 8012501, 8188243, 13295248

27. HMR_3144, EC 1.1.1.35, 1.1.1.211
   (S)-hydroxydecanoyl-CoA + NAD+ → 3-oxodecanoyl-CoA + H+ + NADH  (mitochondria)
   Genes: (ENSIPUG00000013705 or ENSIPUG00000023622) and ENSIPUG00000008863 and ENSIPUG00000012880
   Evidence: PMID 10231530, 10329704, 1550553, 1651711, 7150615, 8188243, 8687463, 9553139

28. HMR_3146, EC 2.3.1.16, 1.1.1.211
   3-oxodecanoyl-CoA + CoA → acetyl-CoA + octanoyl-CoA  (mitochondria)
   Genes: (ENSIPUG00000013705 or ENSIPUG00000023622) and ENSIPUG00000013604 and ENSIPUG00000020272
   Evidence: PMID 1121274, 1679347, 3194209, 6378901, 8241273, 1550553

29. Medium-Chain Acyl Coenzyme A Dehydrogenase, EC 1.3.8.7, 1.3.99.-
   FAD + octanoyl-CoA → (2E)-octenoyl-CoA + FADH2  (mitochondria)
   Genes: ENSIPUG00000007227 or ENSIPUG00000014063
   Evidence: PMID 13295225, 3597357

30. HMR_3150, EC 4.2.1.17
   (2E)-octenoyl-CoA + H2O → (S)-hydroxyoctanoyl-CoA  (mitochondria)
   Genes: (ENSIPUG00000013705 or ENSIPUG00000023622) and ENSIPUG00000002778 and ENSIPUG00000020612
   Evidence: PMID 8012501, 8188243, 13295248

31. HMR_3151, EC 1.1.1.35, 1.1.1.211
   (S)-hydroxyoctanoyl-CoA + NAD+ → 3-oxooctanoyl-CoA + H+ + NADH  (mitochondria)
   Genes: (ENSIPUG00000013705 or ENSIPUG00000023622) and ENSIPUG00000008863 and ENSIPUG00000012880
   Evidence: PMID 10231530, 10329704, 1550553, 1651711, 7150615, 8188243, 8687463, 9553139

32. HMR_3153, EC 2.3.1.16, 1.1.1.211
   3-oxooctanoyl-CoA + CoA → acetyl-CoA + hexanoyl-CoA  (mitochondria)
   Genes: (ENSIPUG00000013705 or ENSIPUG00000023622) and ENSIPUG00000013604 and ENSIPUG00000020272
   Evidence: PMID 1121274, 1679347, 3194209, 6378901, 8241273, 1550553

33. HMR_3156, EC 1.3.8.5
   FAD + hexanoyl-CoA → (2E)-hexenoyl-CoA + FADH2  (mitochondria)
   Genes: ENSIPUG00000002210
   Evidence: PMID 13295225, 3597357

34. HMR_3157, EC 4.2.1.17
   (2E)-hexenoyl-CoA + H2O → (S)-hydroxyhexanoyl-CoA  (mitochondria)
   Genes: (ENSIPUG00000013705 or ENSIPUG00000023622) and ENSIPUG00000002778 and ENSIPUG00000020612
   Evidence: PMID 8012501, 8188243

35. HMR_3158, EC 1.1.1.35, 1.1.1.211
   (S)-hydroxyhexanoyl-CoA + NAD+ → 3-oxohexanoyl-CoA + H+ + NADH  (mitochondria)
   Genes: (ENSIPUG00000013705 or ENSIPUG00000023622) and ENSIPUG00000008863 and ENSIPUG00000012880
   Evidence: PMID 10231530, 10329704, 1550553, 1651711, 7150615, 8188243, 8687463, 9553139

36. HMR_3160, EC 2.3.1.16, 1.1.1.211
   3-oxohexanoyl-CoA + CoA → acetyl-CoA + butyryl-CoA  (mitochondria)
   Genes: (ENSIPUG00000013705 or ENSIPUG00000023622) and ENSIPUG00000013604 and ENSIPUG00000020272
   Evidence: PMID 10806397, 1121274, 1679347, 1735445, 1979337, 2048733, 3194209, 6378901, 8241273, 1550553

37. Enoyl Coenzyme A Hydratase, EC 4.2.1.17, 1.1.1.35, 1.1.1.211, 1.3.8.7, 1.3.8.8, 1.3.8.9, 2.3.1.16
   (9E)-tetradecenoyl-CoA + 6 CoA + 5 FAD + 6 H2O + 6 NAD+ → 7 acetyl-CoA + 5 FADH2 + 6 H+ + 6 NADH  (mitochondria)
   Genes: ENSIPUG00000001041 or ENSIPUG00000007227 or ENSIPUG00000008863 or ENSIPUG00000011849 or ENSIPUG00000012880 or ENSIPUG00000013604 or ENSIPUG00000013705 or ENSIPUG00000014063 or ENSIPUG00000018293 or ENSIPUG00000020272 or ENSIPUG00000020612 or ENSIPUG00000023622

38. Enoyl Coenzyme A Hydratase, EC 4.2.1.17, 1.1.1.35, 1.1.1.211, 1.3.8.7, 1.3.8.8, 1.3.8.9, 2.3.1.16
   (13Z)-octadecenoyl-CoA + 8 CoA + 7 FAD + 8 H2O + 8 NAD+ → 9 acetyl-CoA + 7 FADH2 + 8 H+ + 8 NADH  (mitochondria)
   Genes: ENSIPUG00000001041 or ENSIPUG00000007227 or ENSIPUG00000008863 or ENSIPUG00000011849 or ENSIPUG00000012880 or ENSIPUG00000013604 or ENSIPUG00000013705 or ENSIPUG00000014063 or ENSIPUG00000018293 or ENSIPUG00000020272 or ENSIPUG00000020612 or ENSIPUG00000023622

39. Enoyl Coenzyme A Hydratase, EC 4.2.1.17, 1.1.1.35, 1.1.1.211, 1.3.8.7, 1.3.8.8, 1.3.8.9, 2.3.1.16
   (9E)-octadecenoyl-CoA + 8 CoA + 7 FAD + 8 H2O + 8 NAD+ → 9 acetyl-CoA + 7 FADH2 + 8 H+ + 8 NADH  (mitochondria)
   Genes: ENSIPUG00000001041 or ENSIPUG00000007227 or ENSIPUG00000008863 or ENSIPUG00000011849 or ENSIPUG00000012880 or ENSIPUG00000013604 or ENSIPUG00000013705 or ENSIPUG00000014063 or ENSIPUG00000018293 or ENSIPUG00000020272 or ENSIPUG00000020612 or ENSIPUG00000023622

40. Enoyl Coenzyme A Hydratase, EC 4.2.1.17, 1.1.1.35, 1.1.1.211, 1.3.8.7, 1.3.8.8, 1.3.8.9, 2.3.1.16
   (7Z)-octadecenoyl-CoA + 8 CoA + 7 FAD + 8 H2O + 8 NAD+ → 9 acetyl-CoA + 7 FADH2 + 8 H+ + 8 NADH  (mitochondria)
   Genes: ENSIPUG00000001041 or ENSIPUG00000007227 or ENSIPUG00000008863 or ENSIPUG00000011849 or ENSIPUG00000012880 or ENSIPUG00000013604 or ENSIPUG00000013705 or ENSIPUG00000014063 or ENSIPUG00000018293 or ENSIPUG00000020272 or ENSIPUG00000020612 or ENSIPUG00000023622

41. Enoyl Coenzyme A Hydratase, EC 4.2.1.17, 1.1.1.35, 1.1.1.211, 1.3.8.7, 1.3.8.8, 1.3.8.9, 2.3.1.16
   (6Z,9Z)-octadecadienoyl-CoA + 8 CoA + 6 FAD + 8 H2O + 8 NAD+ → 9 acetyl-CoA + 6 FADH2 + 8 H+ + 8 NADH  (mitochondria)
   Genes: ENSIPUG00000001041 or ENSIPUG00000007227 or ENSIPUG00000008863 or ENSIPUG00000011849 or ENSIPUG00000012880 or ENSIPUG00000013604 or ENSIPUG00000013705 or ENSIPUG00000014063 or ENSIPUG00000018293 or ENSIPUG00000020272 or ENSIPUG00000020612 or ENSIPUG00000023622

42. Enoyl Coenzyme A Hydratase, EC 4.2.1.17, 1.1.1.35, 1.1.1.211, 1.3.8.7, 1.3.8.8, 1.3.8.9, 2.3.1.16
   9-eicosenoyl-CoA + 9 CoA + 8 FAD + 9 H2O + 9 NAD+ → 10 acetyl-CoA + 8 FADH2 + 9 H+ + 9 NADH  (mitochondria)
   Genes: ENSIPUG00000001041 or ENSIPUG00000007227 or ENSIPUG00000008863 or ENSIPUG00000011849 or ENSIPUG00000012880 or ENSIPUG00000013604 or ENSIPUG00000013705 or ENSIPUG00000014063 or ENSIPUG00000018293 or ENSIPUG00000020272 or ENSIPUG00000020612 or ENSIPUG00000023622

43. Enoyl Coenzyme A Hydratase, EC 4.2.1.17, 1.1.1.35, 1.1.1.211, 1.3.8.7, 1.3.8.8, 1.3.8.9, 2.3.1.16
   (8Z,11Z)-eicosadienoyl-CoA + 9 CoA + 7 FAD + 9 H2O + 9 NAD+ → 10 acetyl-CoA + 7 FADH2 + 9 H+ + 9 NADH  (mitochondria)
   Genes: ENSIPUG00000001041 or ENSIPUG00000007227 or ENSIPUG00000008863 or ENSIPUG00000011849 or ENSIPUG00000012880 or ENSIPUG00000013604 or ENSIPUG00000013705 or ENSIPUG00000014063 or ENSIPUG00000018293 or ENSIPUG00000020272 or ENSIPUG00000020612 or ENSIPUG00000023622

44. Enoyl Coenzyme A Hydratase, EC 4.2.1.17, 1.1.1.35, 1.1.1.211, 1.3.8.7, 1.3.8.8, 1.3.8.9, 2.3.1.16
   (5Z,8Z,11Z)-eicosatrienoyl-CoA + 9 CoA + 6 FAD + 9 H2O + 9 NAD+ → 10 acetyl-CoA + 6 FADH2 + 9 H+ + 9 NADH  (mitochondria)
   Genes: ENSIPUG00000001041 or ENSIPUG00000007227 or ENSIPUG00000008863 or ENSIPUG00000011849 or ENSIPUG00000012880 or ENSIPUG00000013604 or ENSIPUG00000013705 or ENSIPUG00000014063 or ENSIPUG00000018293 or ENSIPUG00000020272 or ENSIPUG00000020612 or ENSIPUG00000023622

45. Enoyl Coenzyme A Hydratase, EC 4.2.1.17, 1.1.1.35, 1.1.1.211, 1.3.8.7, 1.3.8.8, 1.3.8.9, 2.3.1.16
   (11Z)-docosenoyl-CoA + 10 CoA + 9 FAD + 10 H2O + 10 NAD+ → 11 acetyl-CoA + 9 FADH2 + 10 H+ + 10 NADH  (mitochondria)
   Genes: ENSIPUG00000001041 or ENSIPUG00000007227 or ENSIPUG00000008863 or ENSIPUG00000011849 or ENSIPUG00000012880 or ENSIPUG00000013604 or ENSIPUG00000013705 or ENSIPUG00000014063 or ENSIPUG00000018293 or ENSIPUG00000020272 or ENSIPUG00000020612 or ENSIPUG00000023622

46. Enoyl Coenzyme A Hydratase, EC 4.2.1.17, 1.1.1.35, 1.1.1.211, 1.3.8.7, 1.3.8.8, 1.3.8.9, 2.3.1.16
   (7Z,10Z,13Z,16Z)-docosatetraenoyl-CoA + 10 CoA + 6 FAD + 10 H2O + 10 NAD+ → 11 acetyl-CoA + 6 FADH2 + 10 H+ + 10 NADH  (mitochondria)
   Genes: ENSIPUG00000001041 or ENSIPUG00000007227 or ENSIPUG00000008863 or ENSIPUG00000011849 or ENSIPUG00000012880 or ENSIPUG00000013604 or ENSIPUG00000013705 or ENSIPUG00000014063 or ENSIPUG00000018293 or ENSIPUG00000020272 or ENSIPUG00000020612 or ENSIPUG00000023622

47. Enoyl Coenzyme A Hydratase, EC 4.2.1.17, 1.1.1.35, 1.1.1.211, 1.3.8.7, 1.3.8.8, 1.3.8.9, 2.3.1.16
   (4Z,7Z,10Z,13Z,16Z)-docosapentaenoyl-CoA + 10 CoA + 5 FAD + 10 H2O + 10 NAD+ → 11 acetyl-CoA + 5 FADH2 + 10 H+ + 10 NADH  (mitochondria)
   Genes: ENSIPUG00000001041 or ENSIPUG00000007227 or ENSIPUG00000008863 or ENSIPUG00000011849 or ENSIPUG00000012880 or ENSIPUG00000013604 or ENSIPUG00000013705 or ENSIPUG00000014063 or ENSIPUG00000018293 or ENSIPUG00000020272 or ENSIPUG00000020612 or ENSIPUG00000023622

48. Enoyl Coenzyme A Hydratase, EC 4.2.1.17, 1.1.1.35, 1.1.1.211, 1.3.8.7, 1.3.8.8, 1.3.8.9, 2.3.1.16
   (11Z,14Z)-eicosadienoyl-CoA + 9 CoA + 7 FAD + 9 H2O + 9 NAD+ → 10 acetyl-CoA + 7 FADH2 + 9 H+ + 9 NADH  (mitochondria)
   Genes: ENSIPUG00000001041 or ENSIPUG00000007227 or ENSIPUG00000008863 or ENSIPUG00000011849 or ENSIPUG00000012880 or ENSIPUG00000013604 or ENSIPUG00000013705 or ENSIPUG00000014063 or ENSIPUG00000018293 or ENSIPUG00000020272 or ENSIPUG00000020612 or ENSIPUG00000023622

49. Enoyl Coenzyme A Hydratase, EC 4.2.1.17, 1.1.1.35, 1.1.1.211, 1.3.8.7, 1.3.8.8, 1.3.8.9, 2.3.1.16
   (13Z,16Z)-docosadienoyl-CoA + 10 CoA + 8 FAD + 10 H2O + 10 NAD+ → 11 acetyl-CoA + 8 FADH2 + 10 H+ + 10 NADH  (mitochondria)
   Genes: ENSIPUG00000001041 or ENSIPUG00000007227 or ENSIPUG00000008863 or ENSIPUG00000011849 or ENSIPUG00000012880 or ENSIPUG00000013604 or ENSIPUG00000013705 or ENSIPUG00000014063 or ENSIPUG00000018293 or ENSIPUG00000020272 or ENSIPUG00000020612 or ENSIPUG00000023622

50. Enoyl Coenzyme A Hydratase, EC 4.2.1.17, 1.1.1.35, 1.1.1.211, 1.3.8.7, 1.3.8.8, 1.3.8.9, 2.3.1.16
   10,13,16-docosatrienoyl-CoA + 10 CoA + 7 FAD + 10 H2O + 10 NAD+ → 11 acetyl-CoA + 7 FADH2 + 10 H+ + 10 NADH  (mitochondria)
   Genes: ENSIPUG00000001041 or ENSIPUG00000007227 or ENSIPUG00000008863 or ENSIPUG00000011849 or ENSIPUG00000012880 or ENSIPUG00000013604 or ENSIPUG00000013705 or ENSIPUG00000014063 or ENSIPUG00000018293 or ENSIPUG00000020272 or ENSIPUG00000020612 or ENSIPUG00000023622

51. Enoyl Coenzyme A Hydratase, EC 4.2.1.17, 1.1.1.35, 1.1.1.211, 1.3.8.7, 1.3.8.8, 1.3.8.9, 2.3.1.16
   8 CoA + 5 FAD + 8 H2O + linolenoyl-CoA + 8 NAD+ → 9 acetyl-CoA + 5 FADH2 + 8 H+ + 8 NADH  (mitochondria)
   Genes: ENSIPUG00000001041 or ENSIPUG00000007227 or ENSIPUG00000008863 or ENSIPUG00000011849 or ENSIPUG00000012880 or ENSIPUG00000013604 or ENSIPUG00000013705 or ENSIPUG00000014063 or ENSIPUG00000018293 or ENSIPUG00000020272 or ENSIPUG00000020612 or ENSIPUG00000023622

52. Enoyl Coenzyme A Hydratase, EC 4.2.1.17, 1.1.1.35, 1.1.1.211, 1.3.8.7, 1.3.8.8, 1.3.8.9, 2.3.1.16
   (6Z,9Z,12Z,15Z)-octadecatetraenoyl-CoA + 8 CoA + 4 FAD + 8 H2O + 8 NAD+ → 9 acetyl-CoA + 4 FADH2 + 8 H+ + 8 NADH  (mitochondria)
   Genes: ENSIPUG00000001041 or ENSIPUG00000007227 or ENSIPUG00000008863 or ENSIPUG00000011849 or ENSIPUG00000012880 or ENSIPUG00000013604 or ENSIPUG00000013705 or ENSIPUG00000014063 or ENSIPUG00000018293 or ENSIPUG00000020272 or ENSIPUG00000020612 or ENSIPUG00000023622

53. Enoyl Coenzyme A Hydratase, EC 4.2.1.17, 1.1.1.35, 1.1.1.211, 1.3.8.7, 1.3.8.8, 1.3.8.9, 2.3.1.16
   (8Z,11Z,14Z,17Z)-eicosatetraenoyl-CoA + 9 CoA + 5 FAD + 9 H2O + 9 NAD+ → 10 acetyl-CoA + 5 FADH2 + 9 H+ + 9 NADH  (mitochondria)
   Genes: ENSIPUG00000001041 or ENSIPUG00000007227 or ENSIPUG00000008863 or ENSIPUG00000011849 or ENSIPUG00000012880 or ENSIPUG00000013604 or ENSIPUG00000013705 or ENSIPUG00000014063 or ENSIPUG00000018293 or ENSIPUG00000020272 or ENSIPUG00000020612 or ENSIPUG00000023622

54. Enoyl Coenzyme A Hydratase, EC 4.2.1.17, 1.1.1.35, 1.1.1.211, 1.3.8.7, 1.3.8.8, 1.3.8.9, 2.3.1.16
   (5Z,8Z,11Z,14Z,17Z)-eicosapentaenoyl-CoA + 9 CoA + 4 FAD + 9 H2O + 9 NAD+ → 10 acetyl-CoA + 4 FADH2 + 9 H+ + 9 NADH  (mitochondria)
   Genes: ENSIPUG00000001041 or ENSIPUG00000007227 or ENSIPUG00000008863 or ENSIPUG00000011849 or ENSIPUG00000012880 or ENSIPUG00000013604 or ENSIPUG00000013705 or ENSIPUG00000014063 or ENSIPUG00000018293 or ENSIPUG00000020272 or ENSIPUG00000020612 or ENSIPUG00000023622

55. Enoyl Coenzyme A Hydratase, EC 4.2.1.17, 1.1.1.35, 1.1.1.211, 1.3.8.7, 1.3.8.8, 1.3.8.9, 2.3.1.16
   (7Z,10Z,13Z,16Z,19Z)-docosapentaenoyl-CoA + 10 CoA + 5 FAD + 10 H2O + 10 NAD+ → 11 acetyl-CoA + 5 FADH2 + 10 H+ + 10 NADH  (mitochondria)
   Genes: ENSIPUG00000001041 or ENSIPUG00000007227 or ENSIPUG00000008863 or ENSIPUG00000011849 or ENSIPUG00000012880 or ENSIPUG00000013604 or ENSIPUG00000013705 or ENSIPUG00000014063 or ENSIPUG00000018293 or ENSIPUG00000020272 or ENSIPUG00000020612 or ENSIPUG00000023622

56. HMR_3430, EC 4.2.1.17, 1.1.1.35, 1.1.1.211, 1.3.8.7, 1.3.8.8, 1.3.8.9, 2.3.1.16
   (4Z,7Z,10Z,13Z,16Z,19Z)-docosahexaenoyl-CoA + 10 CoA + 4 FAD + 10 H2O + 10 NAD+ → 11 acetyl-CoA + 4 FADH2 + 10 H+ + 10 NADH  (mitochondria)
   Genes: ENSIPUG00000001041 or ENSIPUG00000007227 or ENSIPUG00000008863 or ENSIPUG00000011849 or ENSIPUG00000012880 or ENSIPUG00000013604 or ENSIPUG00000013705 or ENSIPUG00000014063 or ENSIPUG00000018293 or ENSIPUG00000020272 or ENSIPUG00000020612 or ENSIPUG00000023622

57. Enoyl Coenzyme A Hydratase, EC 4.2.1.17, 1.1.1.35, 1.1.1.211, 1.3.8.7, 1.3.8.8, 1.3.8.9, 2.3.1.16
   (11Z,14Z,17Z)-eicosatrienoyl-CoA + 9 CoA + 6 FAD + 9 H2O + 9 NAD+ → 10 acetyl-CoA + 6 FADH2 + 9 H+ + 9 NADH  (mitochondria)
   Genes: ENSIPUG00000001041 or ENSIPUG00000007227 or ENSIPUG00000008863 or ENSIPUG00000011849 or ENSIPUG00000012880 or ENSIPUG00000013604 or ENSIPUG00000013705 or ENSIPUG00000014063 or ENSIPUG00000018293 or ENSIPUG00000020272 or ENSIPUG00000020612 or ENSIPUG00000023622

58. Enoyl Coenzyme A Hydratase, EC 4.2.1.17, 1.1.1.35, 1.1.1.211, 1.3.8.7, 1.3.8.8, 1.3.8.9, 2.3.1.16
   13,16,19-docosatrienoyl-CoA + 10 CoA + 7 FAD + 10 H2O + 10 NAD+ → 11 acetyl-CoA + 7 FADH2 + 10 H+ + 10 NADH  (mitochondria)
   Genes: ENSIPUG00000001041 or ENSIPUG00000007227 or ENSIPUG00000008863 or ENSIPUG00000011849 or ENSIPUG00000012880 or ENSIPUG00000013604 or ENSIPUG00000013705 or ENSIPUG00000014063 or ENSIPUG00000018293 or ENSIPUG00000020272 or ENSIPUG00000020612 or ENSIPUG00000023622

59. Enoyl Coenzyme A Hydratase, EC 4.2.1.17, 1.1.1.35, 1.1.1.211, 1.3.8.7, 1.3.8.8, 1.3.8.9, 2.3.1.16
   10,13,16,19-docosatetraenoyl-CoA + 10 CoA + 6 FAD + 10 H2O + 10 NAD+ → 11 acetyl-CoA + 6 FADH2 + 10 H+ + 10 NADH  (mitochondria)
   Genes: ENSIPUG00000001041 or ENSIPUG00000007227 or ENSIPUG00000008863 or ENSIPUG00000011849 or ENSIPUG00000012880 or ENSIPUG00000013604 or ENSIPUG00000013705 or ENSIPUG00000014063 or ENSIPUG00000018293 or ENSIPUG00000020272 or ENSIPUG00000020612 or ENSIPUG00000023622